Pathway: Polyketide sugar unit biosynthesis - Gluconobacter frateurii
KEGG pathway gfa00523
Organism: Gluconobacter frateurii (Prokaryotes > Bacteria > Alphaproteobacteria > Gluconobacter)
The steps and any description are KEGG's general ones. This genome's genes are matched to them by orthology.
Class: Metabolism > Metabolism of terpenoids and polyketides

## dTDP-L-Rha biosynthesis, Glc-1P => dTDP-L-Rha (module M00793, complete in this genome)
1. D-Glucose 1-phosphate => dTDP-glucose. dTTP + D-Glucose 1-phosphate <=> Diphosphate + dTDP-glucose (R02328, EC 2.7.7.24). Catalysed by glucose-1-phosphate thymidylyltransferase: rfbA (MKW11_05585).
2. dTDP-glucose => dTDP-4-oxo-6-deoxy-D-glucose. dTDP-glucose <=> dTDP-4-oxo-6-deoxy-D-glucose + H2O (R06513, EC 4.2.1.46). Catalysed by dTDP-glucose 4,6-dehydratase: rfbB (MKW11_05590).
3. dTDP-4-oxo-6-deoxy-D-glucose <=> dTDP-4-dehydro-beta-L-rhamnose (R06514, EC 5.1.3.13). Catalysed by dTDP-4-dehydrorhamnose 3,5-epimerase: rfbC (MKW11_05580).
4. dTDP-4-dehydro-beta-L-rhamnose => dTDP-L-rhamnose. dTDP-L-rhamnose + NADP+ <=> dTDP-4-dehydro-beta-L-rhamnose + NADPH + H+ (R02777, EC 1.1.1.133). Catalysed by dTDP-4-dehydrorhamnose reductase: rfbD (MKW11_05575).

## Compounds on the reference map, across all species
D-Glucose 1-phosphate; dTDP-4-dehydro-beta-L-rhamnose; dTDP-glucose; dTDP-6-deoxy-beta-L-talose; dTDP-L-rhamnose; dTDP-4-amino-4,6-dideoxy-D-glucose; dTDP-D-glucuronate; dTDP-3,4-dioxo-2,6-dideoxy-D-glucose; dTDP-D-fucose; dTDP-4-dimethylamino-4,6-dideoxy-5-C-methyl-D-allose; dTDP-4-oxo-5-C-methyl-L-rhamnose; dTDP-4-amino-4,6-dideoxy-5-C-methyl-D-allose; dTDP-4-oxo-6-deoxy-D-glucose; dTDP-3-oxo-6-deoxy-D-glucose; dTDP-3-oxo-4,6-dideoxy-D-glucose; dTDP-3-amino-3,4,6-trideoxy-D-glucose; dTDP-D-desosamine; dTDP-6-deoxy-D-allose; dTDP-3-methyl-4-oxo-2,6-dideoxy-L-allose; dTDP-L-mycarose; Maltol; dTDP-L-megosamine; dTDP-L-olivose; dTDP-L-oleandrose; dTDP-4-oxo-2,6-dideoxy-D-glucose; dTDP-3-amino-3,6-dideoxy-D-glucose; dTDP-4-oxo-6-deoxy-D-allose; dTDP-4-oxo-2,6-dideoxy-L-mannose; dTDP-4-oxo-2,6-dideoxy-D-allose; dTDP-D-mycaminose; dTDP-3-amino-2,3,6-trideoxy-4-keto-D-glucose; dTDP-5-dimethyl-L-lyxose; dTDP-3-oxo-2,6-dideoxy-D-glucose; dTDP-2,6-dideoxy-D-kanosamine; dTDP-D-angolosamine; dTDP-4-oxo-2,3,6-trideoxy-D-glucose; dTDP-4-amino-2,3,4,6-tetradeoxy-D-glucose; dTDP-D-forosamine; dTDP-3-methyl-4-oxo-2,6-dideoxy-D-glucose; dTDP-3-amino-3,6-dideoxy-alpha-D-galactopyranose; dTDP-3-dimethylamino-3,6-dideoxy-alpha-D-galactopyranose; dTDP-3-dehydro-6-deoxy-alpha-D-galactopyranose; dTDP-3-acetamido-3,6-dideoxy-alpha-D-galactopyranose; dTDP-alpha-D-fucofuranose; dTDP-3-O-methyl-4-oxo-2,6-dideoxy-L-mannose; dTDP-3-N,N-dimethylamino-2,3,6-trideoxy-4-keto-D-glucose; dTDP-3-N,N-dimethylamino-4-oxo-2,3,6-trideoxy-L-allose; dTDP-4-hydroxyamino-4,6-dideoxy-alpha-D-glucose; dTDP-4-deoxy-4-thio-alpha-D-digitoxose; dTDP-3-O-methyl-beta-L-rhamnose; dTDP-4-oxo-alpha-D-xylose; dTDP-4-oxo-2-deoxy-alpha-D-pentos-2-ene; dTDP-4-oxo-2-deoxy-beta-L-xylose; dTDP-4-amino-2,4-dideoxy-beta-L-xylose; dTDP-4-methylamino-2,4-dideoxy-beta-L-xylose; dTDP-4-ethylamino-3-O-methyl-2,4-dideoxy-L-threo-pentopyranose; dTDP-3-methyl-4-oxo-alpha-D-ribopyranose; dTDP-madurosamine

## Modules complete in this genome
- dTDP-L-Rha biosynthesis, Glc-1P => dTDP-L-Rha (M00793)

## Related pathways
- Novobiocin biosynthesis; Amino sugar and nucleotide sugar metabolism; Streptomycin biosynthesis
